Pathway: Methane metabolism - Solibacillus sp. R5-41
KEGG pathway sob00680
Organism: Solibacillus sp. R5-41 (Prokaryotes > Bacteria > Bacilli > Solibacillus)
Derived from the reference map by orthology, which does not show that the pathway is active here.
Class: Metabolism > Energy metabolism

Serine biosynthesis, glycerate-3P => serine (module M00020, complete in this genome):
Step 1: 3-Phospho-D-glycerate => 3-Phosphonooxypyruvate. 3-Phospho-D-glycerate + NAD+ <=> 3-Phosphonooxypyruvate + NADH + H+ (R01513, EC 1.1.1.95). Catalysed by D-3-phosphoglycerate dehydrogenase / 2-oxoglutarate reductase: CSE16_18085.
Step 2: 3-Phosphonooxypyruvate => O-Phospho-L-serine. O-Phospho-L-serine + 2-Oxoglutarate <=> 3-Phosphonooxypyruvate + L-Glutamate (R04173, EC 2.6.1.52). Catalysed by phosphoserine aminotransferase: CSE16_18055.
Step 3: O-Phospho-L-serine => L-Serine. O-Phospho-L-serine + H2O <=> L-Serine + Orthophosphate (R00582, EC 3.1.3.3). Catalysed by phosphoserine phosphatase: CSE16_18100.

Formaldehyde assimilation, ribulose monophosphate pathway (module M00345, partly present):
Step 1: D-Ribulose 5-phosphate + Formaldehyde => D-arabino-Hex-3-ulose 6-phosphate. Reaction R05338. No gene is listed for this step.
Step 2: D-arabino-Hex-3-ulose 6-phosphate => D-Fructose 6-phosphate. Reaction R05339. No gene is listed for this step.
Step 3: D-Fructose 6-phosphate => D-Fructose 1,6-bisphosphate. ATP + D-Fructose 6-phosphate <=> ADP + D-Fructose 1,6-bisphosphate (R00756, EC 2.7.1.11). Catalysed by 6-phosphofructokinase 1: pfkA (CSE16_15960).
Step 4: D-Fructose 1,6-bisphosphate <=> D-Glyceraldehyde 3-phosphate. D-Fructose 1,6-bisphosphate <=> Glycerone phosphate + D-Glyceraldehyde 3-phosphate (R01068, EC 4.1.2.13). Catalysed by fructose-bisphosphate aldolase, class II: fba (CSE16_02345).

Further reactions:
Glycine => L-Serine. 5,10-Methylenetetrahydrofolate + Glycine + H2O <=> Tetrahydrofolate + L-Serine (R00945, EC 2.1.2.1). Catalysed by glycine hydroxymethyltransferase: CSE16_02425.
2-Phospho-D-glycerate <=> Phosphoenolpyruvate. 2-Phospho-D-glycerate <=> Phosphoenolpyruvate + H2O (R00658, EC 4.2.1.11). Catalysed by enolase 1/2/3: CSE16_17700.
Oxaloacetate => (S)-Malate. (S)-Malate + NAD+ <=> Oxaloacetate + NADH + H+ (R00342, EC 1.1.1.37). Catalysed by malate dehydrogenase: mdh (CSE16_15930).
Acetate <=> Acetyl-CoA. ATP + Acetate + CoA <=> AMP + Diphosphate + Acetyl-CoA (R00235, EC 6.2.1.1). Catalysed by acetyl-CoA synthetase: CSE16_16045, CSE16_16125.
(2R)-3-Sulfolactate => 3-Sulfopyruvate. (2R)-3-Sulfolactate + NAD+ <=> 3-Sulfopyruvate + NADH + H+ (R07136, EC 1.1.1.37). Catalysed by malate dehydrogenase: mdh.
D-Fructose 1,6-bisphosphate => D-Fructose 6-phosphate. D-Fructose 1,6-bisphosphate + H2O <=> D-Fructose 6-phosphate + Orthophosphate (R00762, EC 3.1.3.11). Catalysed by fructose-1,6-bisphosphatase II: glpX (CSE16_02360).
L-Serine => 5,10-Methylenetetrahydromethanopterin. L-Serine + 5,6,7,8-Tetrahydromethanopterin <=> 5,10-Methylenetetrahydromethanopterin + Glycine + H2O (R09099, EC 2.1.2.1). Catalysed by glycine hydroxymethyltransferase: CSE16_02425.
2-Phospho-D-glycerate <=> 3-Phospho-D-glycerate (R01518, EC 5.4.2.11, 5.4.2.12). Catalysed by 2,3-bisphosphoglycerate-dependent phosphoglycerate mutase: CSE16_13205, CSE16_12710; 2,3-bisphosphoglycerate-independent phosphoglycerate mutase: CSE16_17705.

Modules complete in this genome:
Serine biosynthesis, glycerate-3P => serine (M00020)
